Lipoprotein biosynthesis (signal peptide cleavage) in Photobacterium andalusiense

Class: Protein modification. Proteins placed by automatic annotation (unreviewed entries).

Other members. Genes: lspA_2 (PAND9192_03091, A0A1Y6MLI1), lspA_1 (PAND9192_03090, A0A1Y6MQ68)
